Organism: Phyllostachys edulis
Source: MapMan bin assignment (PLAZA 5.0)

Genes assigned to this bin (2):
- PH02Gene01813
- PH02Gene21988

MapMan bin: External stimuli response > toxic compounds > arsenic > vacuolar sequestration > glutathione S-conjugate transporter
Identifier: 26.7.2.4.1
Parent bin: External stimuli response > toxic compounds > arsenic > vacuolar sequestration
